# Glutathione metabolism - Methylomonas denitrificans
KEGG pathway mdn00480
Organism: Methylomonas denitrificans (Prokaryotes > Bacteria > other Gammaproteobacteria > Methylomonas)
Projected from a reference pathway through KEGG orthologs, so not all of it need apply to this organism.
Class: Metabolism > Metabolism of other amino acids

## Glutathione biosynthesis, glutamate => glutathione (module M00118, complete in this genome)
Step 1: L-Glutamate => gamma-L-Glutamyl-L-cysteine. ATP + L-Glutamate + L-Cysteine <=> ADP + Orthophosphate + gamma-L-Glutamyl-L-cysteine (R00894, EC 6.3.2.2). Catalysed by glutamate---cysteine ligase: JT25_015555.
Step 2: gamma-L-Glutamyl-L-cysteine => Glutathione. ATP + gamma-L-Glutamyl-L-cysteine + Glycine <=> ADP + Orthophosphate + Glutathione (R00497, EC 6.3.2.3). Catalysed by glutathione synthase: JT25_011620.

## Further reactions
* NADPH + Glutathione disulfide => NADP+ + Glutathione. 2 Glutathione + NADP+ <=> Glutathione disulfide + NADPH + H+ (R00115, EC 1.8.1.7). Catalysed by glutathione reductase (NADPH): JT25_019020.
* Glutathione => Glutathione disulfide. Hydrogen peroxide + 2 Glutathione <=> Glutathione disulfide + 2 H2O (R00274, EC 1.11.1.9). Catalysed by glutathione peroxidase: JT25_015780, JT25_016730.
* Cys-Gly => Glycine + L-Cysteine. Cys-Gly + H2O <=> L-Cysteine + Glycine (R00899, EC 3.4.11.1, 3.4.11.2). Catalysed by leucyl aminopeptidase: JT25_009410; aminopeptidase N: pepN (JT25_007620).
* RX + Glutathione => R-S-Glutathione. RX + Glutathione <=> Halide + R-S-Glutathione (R03522, EC 2.5.1.18). Catalysed by glutathione S-transferase: JT25_003360, JT25_007715, JT25_010270, JT25_010775, JT25_011410, JT25_019795, JT25_020245, JT25_020260.
* R-S-Cysteinylglycine => S-Substituted L-cysteine + Glycine. R-S-Cysteinylglycine + H2O <=> S-Substituted L-cysteine + Glycine (R04951, EC 3.4.11.1, 3.4.11.2). Catalysed by leucyl aminopeptidase: JT25_009410; aminopeptidase N: pepN.
* NADP+ => NADPH. Isocitrate + NADP+ <=> 2-Oxoglutarate + CO2 + NADPH + H+ (R00267, EC 1.1.1.42). Catalysed by isocitrate dehydrogenase: JT25_008300.
* NADP+ => NADPH. 6-Phospho-D-gluconate + NADP+ <=> D-Ribulose 5-phosphate + CO2 + NADPH + H+ (R01528, EC 1.1.1.44). Catalysed by 6-phosphogluconate dehydrogenase: JT25_001920.
* NADP+ => NADPH. beta-D-Glucose 6-phosphate + NADP+ <=> D-Glucono-1,5-lactone 6-phosphate + NADPH + H+ (R02736, EC 1.1.1.363, 1.1.1.49). Catalysed by glucose-6-phosphate 1-dehydrogenase: JT25_001905, JT25_006375.
* Putrescine => Spermidine. S-Adenosylmethioninamine + Putrescine <=> 5'-Methylthioadenosine + Spermidine (R01920, EC 2.5.1.16). Catalysed by spermidine synthase: JT25_009740, JT25_019790.
* Cadaverine => Aminopropylcadaverine. S-Adenosylmethioninamine + Cadaverine <=> 5'-Methylthioadenosine + Aminopropylcadaverine (R08359, EC 2.5.1.16). Catalysed by spermidine synthase: JT25_009740, JT25_019790.

## Modules complete in this genome
* Glutathione biosynthesis, glutamate => glutathione (M00118)
